Hexose metabolism in Perca flavescens

Class: Carbohydrate metabolism. Proteins placed by automatic annotation (unreviewed entries).

Member: aldose 1-epimerase (EC 5.1.3.3). Genes: EPR50_G00175250 (A0A484CIQ4)
  alpha-D-glucose = beta-D-glucose [RHEA:10264]
  alpha-D-galactose = beta-D-galactose [RHEA:28675]
Member: hexokinase (EC 2.7.1.1); glucokinase (EC 2.7.1.2). Genes: EPR50_G00141590 (A0A484CT71), EPR50_G00011380 (A0A484DJF5), EPR50_G00005760 (A0A484DNY0), EPR50_G00005770 (A0A484DR05)
  D-glucose + ATP = D-glucose 6-phosphate + ADP + H(+) [RHEA:17825]
  a D-hexose + ATP = a D-hexose 6-phosphate + ADP + H(+) [RHEA:22740]
Member: hexokinase (EC 2.7.1.1); glucokinase (EC 2.7.1.2). Genes: EPR50_G00046320 (A0A484DAJ0)
  D-glucose + ATP = D-glucose 6-phosphate + ADP + H(+) [RHEA:17825]
  a D-hexose + ATP = a D-hexose 6-phosphate + ADP + H(+) [RHEA:22740]
  D-fructose + ATP = D-fructose 6-phosphate + ADP + H(+) [RHEA:16125]
Member: hexokinase (EC 2.7.1.1); glucokinase (EC 2.7.1.2). Genes: EPR50_G00053090 (A0A484DCQ3)
  D-glucose + ATP = D-glucose 6-phosphate + ADP + H(+) [RHEA:17825]
  a D-hexose + ATP = a D-hexose 6-phosphate + ADP + H(+) [RHEA:22740]
  D-fructose + ATP = D-fructose 6-phosphate + ADP + H(+) [RHEA:16125]
  D-mannose + ATP = D-mannose 6-phosphate + ADP + H(+) [RHEA:11028]
